Myo-inositol biosynthesis

Organism: Glycine max
Source: Plant Reactome R-GMA-1119378; GO: inositol biosynthetic process (GO:0006021)

Inferred computationally, by protein orthology, from the curated rice pathway; names of forms and residue numbers follow that pathway's proteins.

Part of: Secondary metabolism

Steps:

1. Conversion of Glu-6P into Inositol-3P
Reaction: Glc6P → I3P
Compartment: cytosol
Enzyme or catalyst: Homologues of MIPS1, inositol-3-phosphate synthase activity (EC 5.5.1.4)
Where:
  Glc6P = D-glucopyranose 6-phosphate
  I3P = 1D-myo-inositol 3-phosphate
  Homologues of MIPS1 = any of MIPS4, MIPS, LOC100800820, LOC106797152

Participating genes (4): LOC100800820, LOC106797152, MIPS, MIPS4